Organism: Novosphingobium nitrogenifigens DSM 19370. Proteins placed by automatic annotation (unreviewed entries).

Member: D-alanine--D-alanine ligase (EC 6.3.2.4). Genes: ddl (Y88_3665, F1ZDR0)
  2 D-alanine + ATP = D-alanyl-D-alanine + ADP + phosphate + H(+) [RHEA:11224]
Member: UDP-N-acetylmuramate dehydrogenase (EC 1.3.1.98). Genes: murB (Y88_3664, F1ZDR1)
  UDP-N-acetyl-alpha-D-muramate + NADP(+) = UDP-N-acetyl-3-O-(1-carboxyvinyl)-alpha-D-glucosamine + NADPH + H(+) [RHEA:12248]
Member: glutamate racemase (EC 5.1.1.3). Genes: murI (Y88_0585, F1ZA63)
  L-glutamate = D-glutamate [RHEA:12813]
Member: UDP-N-acetylmuramoyl-L-alanine--D-glutamate ligase (EC 6.3.2.9). Genes: murD (Y88_3660, F1ZD54)
  UDP-N-acetyl-alpha-D-muramoyl-L-alanine + D-glutamate + ATP = UDP-N-acetyl-alpha-D-muramoyl-L-alanyl-D-glutamate + ADP + phosphate + H(+) [RHEA:16429]
Member: UDP-N-acetylglucosamine 1-carboxyvinyltransferase (EC 2.5.1.7). Genes: murA (Y88_3540, F1ZDT1)
  phosphoenolpyruvate + UDP-N-acetyl-alpha-D-glucosamine = UDP-N-acetyl-3-O-(1-carboxyvinyl)-alpha-D-glucosamine + phosphate [RHEA:18681]
Member: UDP-N-acetylmuramate--L-alanine ligase (EC 6.3.2.8). Genes: murC (Y88_3663, F1ZD51)
  UDP-N-acetyl-alpha-D-muramate + L-alanine + ATP = UDP-N-acetyl-alpha-D-muramoyl-L-alanine + ADP + phosphate + H(+) [RHEA:23372]
Member: UDP-N-acetylmuramoyl-L-alanyl-D-glutamate--2,6-diaminopimelate ligase (EC 6.3.2.13). Genes: murE (Y88_3657, F1ZD57)
  UDP-N-acetyl-alpha-D-muramoyl-L-alanyl-D-glutamate + meso-2,6-diaminopimelate + ATP = UDP-N-acetyl-alpha-D-muramoyl-L-alanyl-gamma-D-glutamyl-meso-2,6-diaminopimelate + ADP + phosphate + H(+) [RHEA:23676]
Member: peptidoglycan glycosyltransferase (EC 2.4.99.28). Genes: Y88_1910 (F1Z4Z7), mtgA (Y88_1533, F1Z7I7), mrdB (Y88_0895, F1Z905), Y88_0999 (F1Z943)
  [GlcNAc-(1->4)-Mur2Ac(oyl-L-Ala-gamma-D-Glu-L-Lys-D-Ala-D-Ala)](n)-di-trans,octa-cis-undecaprenyl diphosphate + beta-D-GlcNAc-(1->4)-Mur2Ac(oyl-L-Ala-gamma-D-Glu-L-Lys-D-Ala-D-Ala)-di-trans,octa-cis-undecaprenyl diphosphate = [GlcNAc-(1->4)-Mur2Ac(oyl-L-Ala-gamma-D-Glu-L-Lys-D-Ala-D-Ala)](n+1)-di-trans,octa-cis-undecaprenyl diphosphate + di-trans,octa-cis-undecaprenyl diphosphate + H(+) [RHEA:23708]
Member: UDP-N-acetylmuramoyl-tripeptide--D-alanyl-D-alanine ligase (EC 6.3.2.10). Genes: murF (Y88_3658, F1ZD56)
  D-alanyl-D-alanine + UDP-N-acetyl-alpha-D-muramoyl-L-alanyl-gamma-D-glutamyl-meso-2,6-diaminopimelate + ATP = UDP-N-acetyl-alpha-D-muramoyl-L-alanyl-gamma-D-glutamyl-meso-2,6-diaminopimeloyl-D-alanyl-D-alanine + ADP + phosphate + H(+) [RHEA:28374]
Member: phospho-N-acetylmuramoyl-pentapeptide-transferase (EC 2.7.8.13). Genes: mraY (Y88_3659, F1ZD55)
  UDP-N-acetyl-alpha-D-muramoyl-L-alanyl-gamma-D-glutamyl-meso-2,6-diaminopimeloyl-D-alanyl-D-alanine + di-trans,octa-cis-undecaprenyl phosphate = di-trans,octa-cis-undecaprenyl diphospho-N-acetyl-alpha-D-muramoyl-L-alanyl-D-glutamyl-meso-2,6-diaminopimeloyl-D-alanyl-D-alanine + UMP [RHEA:28386]
Member: undecaprenyldiphospho-muramoylpentapeptide beta-N-acetylglucosaminyltransferase (EC 2.4.1.227). Genes: murG (Y88_3662, F1ZD52)
  di-trans,octa-cis-undecaprenyl diphospho-N-acetyl-alpha-D-muramoyl-L-alanyl-D-glutamyl-meso-2,6-diaminopimeloyl-D-alanyl-D-alanine + UDP-N-acetyl-alpha-D-glucosamine = di-trans,octa-cis-undecaprenyl diphospho-[N-acetyl-alpha-D-glucosaminyl-(1->4)]-N-acetyl-alpha-D-muramoyl-L-alanyl-D-glutamyl-meso-2,6-diaminopimeloyl-D-alanyl-D-alanine + UDP + H(+) [RHEA:31227]
Other members. Genes: Y88_2010 (F1Z5M6), murJ (Y88_2269, F1Z648), Y88_1555 (F1Z7K9), Y88_0673 (F1Z9X6), Y88_3197 (F1ZBP6), Y88_3842 (F1ZCY1)

Pathway: peptidoglycan biosynthesis (cell wall biogenesis) in Novosphingobium nitrogenifigens DSM 19370.
